Organism: Cardamine hirsuta
Source: MapMan bin assignment (PLAZA 5.0)

Genes assigned to this bin (4):
CARHR082710, CARHR167720, CARHR136940, CARHR167730

MapMan bin: Cell wall organisation > pectin > modification and degradation > polygalacturonase activities > polygalacturonase (QRT2)
Identifier: 21.3.5.1.1
Parent bin: Cell wall organisation > pectin > modification and degradation > polygalacturonase activities
